MapMan bin: Nutrient uptake > metal homeostasis > iron > regulation > iron uptake regulator (FIT)
Species: Malus domestica
Database: MapMan bin assignment (PLAZA 5.0)
Identifier: 25.4.2.1.5
Parent bin: Nutrient uptake > metal homeostasis > iron > regulation

Genes assigned to this bin (3):
- MD03G1127500
- MD03G1127600
- MD03G1129100
